Pathway: Fatty acid degradation - Listeria marthii
KEGG pathway lmar00071
Organism: Listeria marthii (Prokaryotes > Bacteria > Bacilli > Listeria)
Derived from the reference map by orthology, which does not show that the pathway is active here.
Class: Metabolism > Lipid metabolism

[Reactions]
- 3-Oxohexanoyl-CoA <=> Butanoyl-CoA + Acetyl-CoA. Acetyl-CoA + Butanoyl-CoA <=> CoA + 3-Oxohexanoyl-CoA (R01177, EC 2.3.1.9). Catalysed by acetyl-CoA C-acetyltransferase: LAX80_006730.
- Acetoacetyl-CoA <=> Acetyl-CoA. 2 Acetyl-CoA <=> CoA + Acetoacetyl-CoA (R00238, EC 2.3.1.9). Catalysed by acetyl-CoA C-acetyltransferase: LAX80_006730.
- Primary alcohol <=> Aldehyde. Primary alcohol + NAD+ <=> Aldehyde + NADH + H+ (R00623, EC 1.1.1.1). Catalysed by acetaldehyde dehydrogenase / alcohol dehydrogenase: lap (LAX80_007835).
